Photobacterium_phosphoreum_S19_bc15_testmultiplegenomes (TheMEMOLab/SalmonMicrobialGenomeAtlas_SMGA): Unassigned
Organism: Photobacterium phosphoreum
4 reactions and 4 genes.

1. Propinol Adenylate:Coa Ligase (AMP-Forming) Ec:6.2.1.17 Ec:6.2.1.1
   Propinol adenylate + CoA ⇌ AMP + H+ + Propanoyl-CoA  (cytosol)
   Genes: Photobacterium_phosphoreum_S19_bc15__testmultiplegenomes.RAST.CDS.145 or Photobacterium_phosphoreum_S19_bc15__testmultiplegenomes.RAST.CDS.146

2. ATP:(R)-Glycerate 3-Phosphotransferase Ec:2.7.1.31
   ATP + D-glycerate → 3-Phospho-D-glycerate + ADP + H+  (cytosol)
   Genes: Photobacterium_phosphoreum_S19_bc15__testmultiplegenomes.RAST.CDS.738

3. Isocitrate:NADP+ Oxidoreductase (Decarboxylating) Ec:1.1.1.42
   Isocitrate + NADP+ ⇌ oxalatosuccinate(3-) + H+ + NADPH  (cytosol)
   Genes: Photobacterium_phosphoreum_S19_bc15__testmultiplegenomes.RAST.CDS.1290

4. Oxalosuccinate:NADP+ Oxidoreductase (Decarboxylating) Ec:1.1.1.42
   oxalatosuccinate(3-) + H+ → 2-Oxoglutarate + CO2  (cytosol)
   Genes: Photobacterium_phosphoreum_S19_bc15__testmultiplegenomes.RAST.CDS.1290

Genes: Photobacterium_phosphoreum_S19_bc15__testmultiplegenomes.RAST.CDS.1290, Photobacterium_phosphoreum_S19_bc15__testmultiplegenomes.RAST.CDS.145, Photobacterium_phosphoreum_S19_bc15__testmultiplegenomes.RAST.CDS.146, Photobacterium_phosphoreum_S19_bc15__testmultiplegenomes.RAST.CDS.738